Pathway: Lipopolysaccharide biosynthesis - Neotabrizicola shimadae
KEGG pathway nsm00540
Organism: Neotabrizicola shimadae (Prokaryotes > Bacteria > Alphaproteobacteria > Neotabrizicola)
Derived from the reference map by orthology, which does not show that the pathway is active here.
Class: Metabolism > Glycan biosynthesis and metabolism

Lipopolysaccharide (LPS) is the major component of the outer membrane of Gram-negative bacteria consisting of three domains: a hydrophobic anchor called lipid A, a non-repeating core oligosaccharide (OS) and a repetitive glycan polymer called O-antigen or O-polysaccharide (O-PS). The enzymes for the biosynthesis of lipid A are well conserved among Gram-negative bacterial species. The core OS connecting lipid A with O-antigen is divided into inner and outer parts. Five core types, K-12 and R1-R4, are identified in Escherichia coli, with the common inner part composed of Kdo (ketodeoxyoctulosonic acid) and Hep (heptose) residues and the outer part made of various sugar residues. O-antigen is the most variable part used for serotyping of pathogenic Escherichia coli, where about 170 types are known. All three domains are involved in toxicity, pathogenicity, antimicrobial resistance and other activities.

KDO2-lipid A biosynthesis, Raetz pathway, LpxL-LpxM type (module M00060, partly present)
(1) UDP-N-acetyl-alpha-D-glucosamine => UDP-3-O-(3-hydroxytetradecanoyl)-N-acetylglucosamine. (3R)-3-Hydroxytetradecanoyl-[acyl-carrier protein] + UDP-N-acetyl-alpha-D-glucosamine <=> Acyl-carrier protein + UDP-3-O-(3-hydroxytetradecanoyl)-N-acetylglucosamine (R04567, EC 2.3.1.129). Catalysed by UDP-N-acetylglucosamine acyltransferase: lpxA (JO391_08365).
(2) UDP-3-O-(3-hydroxytetradecanoyl)-N-acetylglucosamine => UDP-3-O-(3-hydroxytetradecanoyl)-D-glucosamine. UDP-3-O-(3-hydroxytetradecanoyl)-N-acetylglucosamine + H2O <=> UDP-3-O-(3-hydroxytetradecanoyl)-D-glucosamine + Acetate (R04587, EC 3.5.1.108). Catalysed by UDP-3-O-[3-hydroxymyristoyl] N-acetylglucosamine deacetylase: JO391_11900.
(3) UDP-3-O-(3-hydroxytetradecanoyl)-D-glucosamine => UDP-2,3-bis(3-hydroxytetradecanoyl)glucosamine. UDP-3-O-(3-hydroxytetradecanoyl)-D-glucosamine + (3R)-3-Hydroxytetradecanoyl-[acyl-carrier protein] <=> UDP-2,3-bis(3-hydroxytetradecanoyl)glucosamine + Acyl-carrier protein (R04550, EC 2.3.1.191). Catalysed by UDP-3-O-[3-hydroxymyristoyl] glucosamine N-acyltransferase: JO391_06985.
(4) UDP-2,3-bis(3-hydroxytetradecanoyl)glucosamine => Lipid X. UDP-2,3-bis(3-hydroxytetradecanoyl)glucosamine + H2O <=> UMP + Lipid X (R04549, EC 3.6.1.54). Catalysed by UDP-2,3-diacylglucosamine hydrolase: lpxI (JO391_08360).
(5) UDP-2,3-bis(3-hydroxytetradecanoyl)glucosamine + Lipid X => Lipid A disaccharide. UDP-2,3-bis(3-hydroxytetradecanoyl)glucosamine + Lipid X <=> UDP + Lipid A disaccharide (R04606, EC 2.4.1.182). Catalysed by lipid-A-disaccharide synthase: lpxB (JO391_08355).
(6) Lipid A disaccharide => 2,3,2'3'-Tetrakis(3-hydroxytetradecanoyl)-D-glucosaminyl-1,6-beta-D-glucosamine 1,4'-bisphosphate. ATP + Lipid A disaccharide <=> ADP + 2,3,2'3'-Tetrakis(3-hydroxytetradecanoyl)-D-glucosaminyl-1,6-beta-D-glucosamine 1,4'-bisphosphate (R04657, EC 2.7.1.130). Catalysed by tetraacyldisaccharide 4'-kinase: JO391_19030.
(7) 2,3,2'3'-Tetrakis(3-hydroxytetradecanoyl)-D-glucosaminyl-1,6-beta-D-glucosamine 1,4'-bisphosphate => 3-Deoxy-D-manno-octulosonyl-lipid IV(A). 2,3,2'3'-Tetrakis(3-hydroxytetradecanoyl)-D-glucosaminyl-1,6-beta-D-glucosamine 1,4'-bisphosphate + CMP-3-deoxy-D-manno-octulosonate <=> 3-Deoxy-D-manno-octulosonyl-lipid IV(A) + CMP (R04658, EC 2.4.99.12). Catalysed by 3-deoxy-D-manno-octulosonic-acid transferase: JO391_19025, JO391_09225.
(8) 3-Deoxy-D-manno-octulosonyl-lipid IV(A) => KDO2-lipid IVA. 3-Deoxy-D-manno-octulosonyl-lipid IV(A) + CMP-3-deoxy-D-manno-octulosonate <=> KDO2-lipid IVA + CMP (R05074, EC 2.4.99.13). Catalysed by 3-deoxy-D-manno-octulosonic-acid transferase: JO391_19025, JO391_09225.
(9) KDO2-lipid IVA => Lauroyl-KDO2-lipid IV(A). Dodecanoyl-[acyl-carrier protein] + KDO2-lipid IVA <=> Lauroyl-KDO2-lipid IV(A) + Acyl-carrier protein (R05146, EC 2.3.1.241). Catalysed by Kdo2-lipid IVA lauroyltransferase/acyltransferase: JO391_04655, JO391_07780.
(10) Lauroyl-KDO2-lipid IV(A) => KDO2-lipid A. Reaction R05075. No gene is listed for this step.

Further reactions
  D-Arabinose 5-phosphate => 3-Deoxy-D-manno-octulosonate 8-phosphate. 3-Deoxy-D-manno-octulosonate 8-phosphate + Orthophosphate <=> Phosphoenolpyruvate + D-Arabinose 5-phosphate + H2O (R03254, EC 2.5.1.55). Catalysed by 2-dehydro-3-deoxyphosphooctonate aldolase (KDO 8-P synthase): kdsA (JO391_04065).
  3-Deoxy-D-manno-octulosonate => CMP-3-deoxy-D-manno-octulosonate. CTP + 3-Deoxy-D-manno-octulosonate <=> Diphosphate + CMP-3-deoxy-D-manno-octulosonate (R03351, EC 2.7.7.38). Catalysed by 3-deoxy-manno-octulosonate cytidylyltransferase (CMP-KDO synthetase): JO391_19445.
  Octadecanoyl-[acyl-carrier protein] + H. pylori KDO2-lipid IVA <=> Stearoyl-KDO2-lipid IVA + Acyl-carrier protein (R12193, EC 2.3.1.-). Catalysed by Kdo2-lipid IVA lauroyltransferase/acyltransferase: JO391_04655, JO391_07780.
  D-Arabinose 5-phosphate <=> D-Ribulose 5-phosphate (R01530, EC 5.3.1.13). Catalysed by arabinose-5-phosphate isomerase: JO391_19505.
  3-Deoxy-D-manno-octulosonyl-lipid IV(A) + CMP-3-deoxy-D-manno-octulosonate <=> Di[3-deoxy-D-manno-octulosonyl]-lipid IV(A) + CMP (R06285, EC 2.4.99.13). Catalysed by 3-deoxy-D-manno-octulosonic-acid transferase: JO391_19025, JO391_09225.
